MapMan bin: Cellular respiration > oxidative phosphorylation > ATP synthase complex > assembly > chaperone (ATP10)
Species: Miscanthus sinensis
Database: MapMan bin assignment (PLAZA 5.0)
Identifier: 2.4.6.3.1
Parent bin: Cellular respiration > oxidative phosphorylation > ATP synthase complex > assembly

Genes assigned to this bin (3):
- Misin17G081100
- Misin17G073000
- Misin16G068000
